A KEGG organism pathway
Organism: Paenibacillus algicola (Prokaryotes > Bacteria > Bacilli > Paenibacillus)
Derived from the reference map by orthology, which does not show that the pathway is active here.

Reaction sequence 1
1) Acetyl-CoA + Oxaloacetate <=> Citrate. Citrate + CoA <=> Acetyl-CoA + H2O + Oxaloacetate (R00351, EC 2.3.3.1, 2.3.3.5). Catalysed by citrate synthase: E6C60_2854.
2) Citrate <=> Isocitrate. Citrate <=> cis-Aconitate + H2O (R01325, EC 4.2.1.3). Catalysed by aconitate hydratase: E6C60_0642. Then: Isocitrate <=> cis-Aconitate + H2O (R01900, EC 4.2.1.3). Catalysed by aconitate hydratase: E6C60_0642. Alternatively: Citrate <=> Isocitrate (R01324, EC 4.2.1.3). Catalysed by aconitate hydratase: E6C60_0642.
3) Isocitrate => 2-Oxoglutarate. Isocitrate + NADP+ <=> Oxalosuccinate + NADPH + H+ (R01899, EC 1.1.1.42). Catalysed by isocitrate dehydrogenase: E6C60_2853. Then: Oxalosuccinate <=> 2-Oxoglutarate + CO2 (R00268, EC 1.1.1.42). Catalysed by isocitrate dehydrogenase: E6C60_2853. Alternatively: Isocitrate + NADP+ <=> 2-Oxoglutarate + CO2 + NADPH + H+ (R00267, EC 1.1.1.42). Catalysed by isocitrate dehydrogenase: E6C60_2853.
4) 2-Oxoglutarate + Enzyme N6-(lipoyl)lysine => [Dihydrolipoyllysine-residue succinyltransferase] S-succinyldihydrolipoyllysine. 2-Oxoglutarate + Thiamin diphosphate <=> 3-Carboxy-1-hydroxypropyl-ThPP + CO2 (R00621, EC 1.2.4.2). Catalysed by 2-oxoglutarate dehydrogenase E1 component: E6C60_2370. Then: 3-Carboxy-1-hydroxypropyl-ThPP + Enzyme N6-(lipoyl)lysine <=> [Dihydrolipoyllysine-residue succinyltransferase] S-succinyldihydrolipoyllysine + Thiamin diphosphate (R03316, EC 1.2.4.2). Catalysed by 2-oxoglutarate dehydrogenase E1 component: E6C60_2370. Alternatively: 2-Oxoglutarate + Enzyme N6-(lipoyl)lysine <=> [Dihydrolipoyllysine-residue succinyltransferase] S-succinyldihydrolipoyllysine + CO2 (R01700, EC 1.2.4.2). Catalysed by 2-oxoglutarate dehydrogenase E1 component: E6C60_2370.
5) [Dihydrolipoyllysine-residue succinyltransferase] S-succinyldihydrolipoyllysine <=> Succinyl-CoA + Enzyme N6-(dihydrolipoyl)lysine. Succinyl-CoA + Enzyme N6-(dihydrolipoyl)lysine <=> CoA + [Dihydrolipoyllysine-residue succinyltransferase] S-succinyldihydrolipoyllysine (R02570, EC 2.3.1.61). Catalysed by 2-oxoglutarate dehydrogenase E2 component (dihydrolipoamide succinyltransferase): E6C60_2369.
6) Enzyme N6-(dihydrolipoyl)lysine <=> Enzyme N6-(lipoyl)lysine. Enzyme N6-(dihydrolipoyl)lysine + NAD+ <=> Enzyme N6-(lipoyl)lysine + NADH + H+ (R07618, EC 1.8.1.4). Catalysed by dihydrolipoyl dehydrogenase: E6C60_1770, E6C60_2074.
* Alternative to steps 4-5: 2-Oxoglutarate <=> Succinyl-CoA. 2 Reduced ferredoxin + Succinyl-CoA + CO2 + 2 H+ <=> 2 Oxidized ferredoxin + 2-Oxoglutarate + CoA (R01197, EC 1.2.7.11, 1.2.7.3). Catalysed by 2-oxoglutarate/2-oxoacid ferredoxin oxidoreductase subunit alpha: E6C60_2422; 2-oxoglutarate/2-oxoacid ferredoxin oxidoreductase subunit beta: E6C60_2421.
7) Succinyl-CoA <=> Succinate. ATP + Succinate + CoA <=> ADP + Orthophosphate + Succinyl-CoA (R00405, EC 6.2.1.5). Catalysed by succinyl-CoA synthetase alpha subunit: E6C60_2522; succinyl-CoA synthetase beta subunit: E6C60_2523.
8) Succinate <=> Fumarate. Quinone + Succinate <=> Hydroquinone + Fumarate (R02164, EC 1.3.5.1). Catalysed by succinate dehydrogenase flavoprotein subunit: E6C60_3429; succinate dehydrogenase iron-sulfur subunit: E6C60_3428; succinate dehydrogenase cytochrome b subunit: E6C60_3430.
9) Fumarate <=> (S)-Malate. (S)-Malate <=> Fumarate + H2O (R01082, EC 4.2.1.2). Catalysed by fumarate hydratase, class I: E6C60_2849; fumarate hydratase, class II: E6C60_3992.
10) (S)-Malate => Oxaloacetate. (S)-Malate + NAD+ <=> Oxaloacetate + NADH + H+ (R00342, EC 1.1.1.37). Catalysed by malate dehydrogenase: E6C60_2852. Alternatively: (S)-Malate + Quinone <=> Oxaloacetate + Hydroquinone (R00361, EC 1.1.5.4). Catalysed by malate dehydrogenase (quinone): E6C60_2208.

Reaction sequence 2
1) Pyruvate + Thiamin diphosphate => 2-(alpha-Hydroxyethyl)thiamine diphosphate. Pyruvate + Thiamin diphosphate <=> 2-(alpha-Hydroxyethyl)thiamine diphosphate + CO2 (R00014, EC 1.2.4.1). Catalysed by pyruvate dehydrogenase E1 component subunit alpha: E6C60_2071; pyruvate dehydrogenase E1 component subunit beta: E6C60_2072.
2) 2-(alpha-Hydroxyethyl)thiamine diphosphate + Enzyme N6-(lipoyl)lysine <=> [Dihydrolipoyllysine-residue acetyltransferase] S-acetyldihydrolipoyllysine + Thiamin diphosphate (R03270, EC 1.2.4.1). Catalysed by pyruvate dehydrogenase E1 component subunit alpha: E6C60_2071; pyruvate dehydrogenase E1 component subunit beta: E6C60_2072.
3) [Dihydrolipoyllysine-residue acetyltransferase] S-acetyldihydrolipoyllysine <=> Acetyl-CoA + Enzyme N6-(dihydrolipoyl)lysine. Acetyl-CoA + Enzyme N6-(dihydrolipoyl)lysine <=> CoA + [Dihydrolipoyllysine-residue acetyltransferase] S-acetyldihydrolipoyllysine (R02569, EC 2.3.1.12). Catalysed by pyruvate dehydrogenase E2 component (dihydrolipoyllysine-residue acetyltransferase): E6C60_2073.
* Alternative to steps 1-3: Pyruvate => Acetyl-CoA. Pyruvate + CoA + NAD+ <=> Acetyl-CoA + CO2 + NADH + H+ (R00209, EC 1.2.1.104). Catalysed by pyruvate dehydrogenase E1 component subunit alpha: E6C60_2071; pyruvate dehydrogenase E1 component subunit beta: E6C60_2072; dihydrolipoyl dehydrogenase: E6C60_1770, E6C60_2074; pyruvate dehydrogenase E2 component (dihydrolipoyllysine-residue acetyltransferase): E6C60_2073. Alternatively: 2 Reduced ferredoxin + Acetyl-CoA + CO2 + 2 H+ <=> 2 Oxidized ferredoxin + Pyruvate + CoA (R01196, EC 1.2.7.11). Catalysed by 2-oxoglutarate/2-oxoacid ferredoxin oxidoreductase subunit alpha: E6C60_2422; 2-oxoglutarate/2-oxoacid ferredoxin oxidoreductase subunit beta: E6C60_2421.
4) Enzyme N6-(dihydrolipoyl)lysine <=> Enzyme N6-(lipoyl)lysine. Reaction R07618 (E6C60_1770, E6C60_2074), as in step 6 of reaction sequence 1.

The pathway described above: Citrate cycle (TCA cycle) - Paenibacillus algicola
KEGG pathway palo00020
Class: Metabolism > Carbohydrate metabolism

Modules complete in this genome
* Citrate cycle, first carbon oxidation, oxaloacetate => 2-oxoglutarate (M00010)
* Citrate cycle, second carbon oxidation, 2-oxoglutarate => oxaloacetate (M00011)
* Citrate cycle (TCA cycle, Krebs cycle) (M00009)
* Pyruvate oxidation, pyruvate => acetyl-CoA (M00307)
